Pantothenate and CoA biosynthesis in Desulfobulbus oralis
Subsystem of 1986146.3 (emmamglass/ProbioticsAndWomensHealth), a genome-scale metabolic model of Desulfobulbus oralis. It holds 14 reactions and 15 genes.
The model file names no subsystems; reactions are grouped by the subsystem or pathway that their identifiers have in BiGG, VMH, KEGG or MetaCyc, so a group may be only a fragment of its pathway.
Identifiers like deo:CAY53_04175 are KEGG genes, often of other species, which seem to stand in for this genome's matching genes.

reaction | equation | compartment | EC | gene rule | PMID
rxn02128_c: ATP:pantothenate 4'-phosphotransferase | Pantetheine + ATP ⇌ Phosphopantetheine + ADP + H+ | cytosol | 2.7.1.33, 2.7.1.34 | deo:CAY53_04175 | -
rxn32643_c: Pantetheine-Phosphate Adenylyltransferase | ATP + Phosphopantetheine → Dephospho-CoA + PPi | cytosol | 2.7.7.3 | deo:CAY53_10155 | -
rxn33067_c: Dephospho-Coa Kinase | ATP + Dephospho-CoA → ADP + CoA + H+ | cytosol | 2.7.1.24 | amo:Anamo_1411 or deo:CAY53_10980 | -
rxn02176_c: Dephospho-CoA nucleotidohydrolase | H2O + Dephospho-CoA ⇌ AMP + 2 H+ + Phosphopantetheine | cytosol | 3.6.1.9 | deo:CAY53_11290 | -
rxn12510_c: ATP:pantothenate 4'-phosphotransferase | PAN + ATP ⇌ 4-phosphopantothenate + ADP + H+ | cytosol | 2.7.1.33 | deo:CAY53_04175 | -
rxn09177_c: (R)-4'-Phosphopantothenate:L-Cysteine Ligase | 4-phosphopantothenate + CTP + L-Cysteine → PPi + CMP + 2 H+ + (R)-4'-Phosphopantothenoyl-L-cysteine | cytosol | 6.3.2.5 | deo:CAY53_07290 | -
rxn03047_c: ATP:pantothenate 4'-phosphotransferase | N-Pantothenoylcysteine + ATP ⇌ (R)-4'-Phosphopantothenoyl-L-cysteine + ADP + H+ | cytosol | 2.7.1.33 | deo:CAY53_04175 | -
rxn02341_c: N-[(R)-4'-Phosphopantothenoyl]-L-cysteine carboxy-lyase | (R)-4'-Phosphopantothenoyl-L-cysteine + H+ → CO2 + Phosphopantetheine | cytosol | 4.1.1.36 | deo:CAY53_07290 | -
rxn37906_c: (R)-Pantoate:NADP+ 2-oxidoreductase | Pantoate + NADP ⇌ 2-Dehydropantoate + NADPH + H+ | cytosol | 1.1.1.169 | deo:CAY53_04060 | -
rxn30578_c: 3-CH3-2-OXOBUTANOATE-OH-CH3-XFER-RXN | H2O + 3-Methyl-2-oxobutanoate + 5-10-Methylenetetrahydrofolate ⇌ Tetrahydrofolate + 2-Dehydropantoate | cytosol | 2.1.2.11 | deo:CAY53_04065 | -
rxn06023_c: CoA:apo-[acyl-carrier-protein] pantetheinephosphotransferase | apo-ACP + CoA ⇌ Adenosine 3-5-bisphosphate + ACP | cytosol | 2.7.8.-, 2.7.8.7 | deo:CAY53_03700 or deo:CAY53_08785 | -
rxn33164_c: Acetolactate Synthase | 2 Pyruvate + H+ → CO2 + ALCTT | cytosol | 2.2.1.6 | deo:CAY53_10175 or deo:CAY53_10180 or deo:CAY53_10190 | -
rxn33637_c: 2,3-Dihydroxy-3-Methylbutanoate:Nadp+ Oxidoreductase (Isomerizing) | ALCTT + NADPH + H+ ⇌ NADP + 2,3-Dihydroxy-isovalerate | cytosol | 1.1.1.86 | deo:CAY53_03810 | -
rxn32553_c: 2,3-Dihydroxy-3-methylbutanoate hydro-lyase | 2,3-Dihydroxy-isovalerate → H2O + 3-Methyl-2-oxobutanoate | cytosol | 4.2.1.9 | deo:CAY53_07550 | -

Genes: deo:CAY53_04175, deo:CAY53_07550, deo:CAY53_04060, deo:CAY53_10155, deo:CAY53_03700, deo:CAY53_08785, deo:CAY53_03810, deo:CAY53_10175, deo:CAY53_10180, deo:CAY53_10190, amo:Anamo_1411, deo:CAY53_10980, deo:CAY53_07290, deo:CAY53_04065, deo:CAY53_11290